# DNA replication - Moniliophthora perniciosa
KEGG pathway mpr03030
Organism: Moniliophthora perniciosa (Eukaryotes > Fungi > Basidiomycetes > Agaricomycetes)
Projected from a reference pathway through KEGG orthologs, so not all of it need apply to this organism.
Class: Genetic Information Processing > Replication and repair

A complex network of interacting proteins and enzymes is required for DNA replication. Generally, DNA replication follows a multistep enzymatic pathway. At the DNA replication fork, a DNA helicase (DnaB or MCM complex) precedes the DNA synthetic machinery and unwinds the duplex parental DNA in cooperation with the SSB or RPA. On the leading strand, replication occurs continuously in a 5 to 3 direction, whereas on the lagging strand, DNA replication occurs discontinuously by synthesis and joining of short Okazaki fragments. In prokaryotes, the leading strand replication apparatus consists of a DNA polymerase (pol III core), a sliding clamp (beta), and a clamp loader (gamma delta complex). The DNA primase (DnaG) is needed to form RNA primers. Normally, during replication of the lagging-strand DNA template, an RNA primer is removed either by an RNase H or by the 5 to 3 exonuclease activity of DNA pol I, and the DNA ligase joins the Okazaki fragments. In eukaryotes, three DNA polymerases (alpha, delta, and epsilon) have been identified. DNA primase forms a permanent complex with DNA polymerase alpha. PCNA and RFC function as a clamp and a clamp loader. FEN 1 and RNase H1 remove the RNA from the Okazaki fragments and DNA ligase I joins the DNA.

Genes:
- MPER_11449: hypothetical protein [K04802]
- MPER_07035: hypothetical protein [K04799; EC 3.1.-.-]
- MPER_10466: hypothetical protein [K02328]
- MPER_08103: hypothetical protein [K03504]
- MPER_12255: hypothetical protein [K03505]
- MPER_10345: hypothetical protein [K02324; EC 2.7.7.7]
- MPER_11856: hypothetical protein [K03506; EC 2.7.7.7]
- MPER_11154: hypothetical protein [K02212; EC 5.6.2.3]
- MPER_09732: hypothetical protein [K02542; EC 5.6.2.3]
- MPER_12983: hypothetical protein [K10740]
- MPER_13118: hypothetical protein [K10755]
